Organism: Flavobacterium petrolei. Proteins placed by automatic annotation (unreviewed entries).

Sub-pathway: AMP from IMP
Step 1 of 2: adenylosuccinate synthase (EC 6.3.4.4). Genes: purA (DR871_000520, A0A482TLZ9)
  IMP + L-aspartate + GTP = N(6)-(1,2-dicarboxyethyl)-AMP + GDP + phosphate + 2 H(+) [RHEA:15753]
Step 2 of 2: adenylosuccinate lyase (EC 4.3.2.2). Genes: DR871_010500 (A0A482TVQ1)
  (2S)-2-[5-amino-1-(5-phospho-beta-D-ribosyl)imidazole-4-carboxamido]succinate = 5-amino-1-(5-phospho-beta-D-ribosyl)imidazole-4-carboxamide + fumarate [RHEA:23920]
  N(6)-(1,2-dicarboxyethyl)-AMP = fumarate + AMP [RHEA:16853]

Pathway: AMP biosynthesis via de novo pathway (purine metabolism) in Flavobacterium petrolei.
